Pyruvate metabolism in unclassified Sutterellaceae (metagenomic species pangenome msp_0984)
Subsystem of Gut microbiome atlas model msp_0984, a genome-scale metabolic model of unclassified Sutterellaceae (metagenomic species pangenome msp_0984). It holds 5 reactions.
The model file names no subsystems; reactions are grouped by the subsystem or pathway that their identifiers have in BiGG, VMH, KEGG or MetaCyc, so a group may be only a fragment of its pathway.

reaction | equation | compartment | EC | gene rule | PMID
(S)-Malate:NADP+ oxidoreductase(oxaloacetate-decarboxylating) | NAD + L-Malate <=> NADH + CO2 + Pyruvate | cytosol | 1.1.1.38, 1.1.1.39, 1.1.1.40, 4.1.1.3 | - | -
ATP:pyruvate,water phosphotransferase | H2O + ATP + Pyruvate => Phosphate + AMP + Phosphoenolpyruvate + H+ | cytosol | 2.7.9.2 | - | -
Acetyl-CoA:formate C-acetyltransferase | CoA + Pyruvate => Acetyl-CoA + Formate | cytosol | 2.3.1.54 | - | -
(S)-Malate:NADP+ oxidoreductase(oxaloacetate-decarboxylating) | NADP + L-Malate <=> NADPH + CO2 + Pyruvate | cytosol | 1.1.1.38, 1.1.1.39, 1.1.1.40, 4.1.1.3 | - | -
S-(2-Hydroxyacyl)glutathione hydrolase | H2O + (R)-S-Lactoylglutathione => GSH + H+ + D-Lactate | cytosol | 3.1.2.6 | - | -